# Xanthomonas citri pv. fuscans ISO118C5

Carbohydrate-active enzymes of this genome, by CAZy family (locus or protein name [GenBank protein]).
Taxonomy ID: 366649
Lineage: cellular organisms; Bacteria; Pseudomonadati; Pseudomonadota; Gammaproteobacteria; Lysobacterales; Lysobacteraceae; Xanthomonas; Xanthomonas citri group; Xanthomonas citri
Glycoside Hydrolases (GH) in 100 proteins; GlycosylTransferases (GT) in 50 proteins; Polysaccharide Lyases (PL) in 1 proteins; Carbohydrate Esterases (CE) in 7 proteins; Carbohydrate-Binding Modules (CBM) in 15 proteins

GH1 (1): AC614_19050 [AZU94337.1]
GH2 (5): AC614_07455 [AZU92180.1]; AC614_21535 [AZU94800.1]; AC614_06595 [AZU92017.1]; AC614_03580 [AZU91460.1]; AC614_16890 [AZU93924.1]
GH3 (6): AC614_19710 [AZU94460.1]; AC614_15870 [AZU93736.1]; AC614_21445 [AZU94784.1]; AC614_14150 [AZU93423.1]; AC614_16460 [AZU93848.1]; AC614_07450 [AZU92179.1]
GH4 (1): AC614_07415 [AZU92172.1]
GH5 (5): AC614_00150 [AZU90814.1]; AC614_01720 [AZU91110.1]; AC614_14135 [AZU93420.1]; AC614_00155 [AZU90815.1]; AC614_00160 [AZU90816.1]
GH5+CBM2 (1): AC614_03125 [AZU91372.1]
GH5+CBM63 (1): AC614_03040 [AZU91355.1]
GH6 (1): AC614_03050 [AZU91357.1]
GH8 (1): AC614_17890 [AZU94120.1]
GH9 (1): AC614_09640 [AZU92602.1]
GH10 (2): AC614_21560 [AZU94804.1]; AC614_21530 [AZU94799.1]
GH12 (1): AC614_17845 [AZU94111.1]
GH13 (7): AC614_00495 [AZU90881.1]; AC614_17770 [AZU94096.1]; AC614_13065 [AZU93232.1]; AC614_00490 [AZU90880.1]; AC614_13005 [AZU93224.1]; AC614_04020 [AZU91544.1]; AC614_02165 [AZU91194.1]
GH15 (3): AC614_06780 [AZU92053.1]; AC614_20670 [AZU94634.1]; AC614_05830 [AZU91876.1]
GH16 (1): AC614_06570 (fragment) [AZU92012.1]
GH18 (1): AC614_07465 [AZU92182.1]
GH20 (1): AC614_07460 [AZU92181.1]
GH23 (2): AC614_10000 [AZU92669.1]; AC614_18120 [AZU94161.1]
GH23+CBM50 (2): AC614_09135 [AZU92509.1]; AC614_05350 [AZU91787.1]
GH28 (2): AC614_10300 [AZU92729.1]; AC614_03350 [AZU91414.1]
GH29 (2): AC614_07470 [AZU92183.1]; AC614_06585 [AZU92015.1]
GH30 (1): AC614_05825 [AZU91875.1]
GH31 (1): AC614_14275 [AZU93441.1]
GH33 (1): AC614_07375 [AZU92164.1]
GH35 (3): AC614_07400 [AZU92169.1]; AC614_14280 [AZU93442.1]; AC614_13155 [AZU93245.1]
GH37 (1): AC614_03085 (TreA) [AZU91364.1]
GH39 (1): AC614_20550 [AZU94611.1]
GH43 (2): AC614_13120 [AZU93239.1]; AC614_21580 [AZU94808.1]
GH43+CBM91 (2): AC614_00440 [AZU90870.1]; AC614_21440 [AZU94783.1]
GH51 (1): AC614_06565 [AZU92011.1]
GH53 (2): AC614_06600 [AZU92018.1]; AC614_02905 [AZU91331.1]
GH67 (1): AC614_21425 [AZU94780.1]
GH73 (1): AC614_12695 (FlgJ) [AZU93166.1]
GH74 (1): AC614_14290 [AZU93444.1]
GH77 (1): AC614_02160 [AZU91193.1]
GH84 (1): AC614_20010 [AZU94511.1]
GH92 (3): AC614_07405 [AZU92170.1]; AC614_05845 [AZU91879.1]; AC614_22260 [AZU94926.1]
GH94 (1): AC614_21250 [AZU94746.1]
GH95 (2): AC614_10440 [AZU92757.1]; AC614_14270 [AZU93440.1]
GH97 (1): AC614_16895 [AZU93925.1]
GH98+CBM35 (1): AC614_04130 [AZU91564.1]
GH103 (4): AC614_21750 [AZU94835.1]; AC614_11600 [AZU92960.1]; AC614_03355 [AZU91415.1]; AC614_22510 [AZU94970.1]
GH108 (1): AC614_15135 [AZU93596.1]
GH113 (1): AC614_17920 [AZU94126.1]
GH115 (1): AC614_21245 [AZU94745.1]
GH121 (1): AC614_13125 [AZU93240.1]
GH125 (1): AC614_07410 [AZU92171.1]
GH144 (1): AC614_10675 [AZU92801.1]
GH146 (1): AC614_13105 [AZU93237.1]
GH158 (1): AC614_03995 [AZU91539.1]
GH186 (1): AC614_21690 [AZU94828.1]
GHnc (6): AC614_11715 [AZU92983.1]; AC614_09545 [AZU92584.1]; AC614_18505 [AZU94232.1]; AC614_02100 [AZU91181.1]; AC614_05595 [AZU91833.1]; AC614_03360 [AZU91416.1]
GT1 (2): AC614_12855 [AZU93196.1]; AC614_19970 [AZU94505.1]
GT2 (15): AC614_19350 [AZU94393.1]; AC614_18270 [AZU94189.1]; AC614_03145 [AZU91375.1]; AC614_17940 [AZU94129.1]; AC614_19910 [AZU94493.1]; AC614_17900 [AZU94122.1]; AC614_07620 [AZU92211.1]; AC614_11335 [AZU92914.1]; AC614_20700 [AZU94640.1]; AC614_12865 [AZU93198.1]; AC614_14690 [AZU93515.1]; AC614_05535 [AZU91821.1]; AC614_14055 [AZU93407.1]; AC614_18905 [AZU94310.1]; AC614_17930 [AZU94128.1]
GT2+GT2 (1): AC614_13300 [AZU93272.1]
GT2+GTnc (1): AC614_07275 [AZU92145.1]
GT4 (6): AC614_05225 [AZU91771.1]; AC614_19040 [AZU94335.1]; AC614_14660 [AZU93509.1]; AC614_17650 [AZU94074.1]; AC614_14655 [AZU93508.1]; AC614_12920 [AZU93208.1]
GT4+GT4 (2): AC614_18325 [AZU94199.1]; AC614_18305 [AZU94195.1]
GT5 (1): AC614_02145 [AZU91190.1]
GT9 (1): AC614_05390 [AZU91794.1]
GT19 (1): AC614_16065 [AZU93773.1]
GT20 (1): AC614_06775 [AZU92052.1]
GT26 (1): AC614_12895 [AZU93203.1]
GT28 (1): AC614_03930 [AZU91526.1]
GT30 (1): AC614_17635 [AZU94071.1]
GT32 (1): AC614_09665 [AZU92607.1]
GT41 (1): AC614_04755 [AZU91684.1]
GT51 (4): AC614_05670 [AZU91847.1]; AC614_07280 [AZU92146.1]; AC614_07615 [AZU92210.1]; AC614_17220 [AZU93989.1]
GT70 (1): AC614_12905 [AZU93205.1]
GT94 (1): AC614_12915 [AZU93207.1]
GT119 (2): AC614_03925 [AZU91525.1]; AC614_03345 [AZU91413.1]
GT121 (2): AC614_19355 [AZU94394.1]; AC614_17645 [AZU94073.1]
GT136 (1): AC614_18285 [AZU94192.1]
GTnc (2): AC614_03705 [AZU91482.1]; AC614_17975 [AZU94134.1]
PL4 (1): AC614_17840 [AZU94110.1]
CE4 (1): AC614_01420 [AZU91054.1]
CE4+GH153 (1): AC614_14050 [AZU93406.1]
CE9 (1): AC614_03615 [AZU91466.1]
CE11 (1): AC614_03960 [AZU91532.1]
CE12 (1): AC614_00415 [AZU90865.1]
CE20 (2): AC614_21430 [AZU94781.1]; AC614_14285 [AZU93443.1]
CBM48+GH13 (5): AC614_02155 [AZU91192.1]; AC614_02150 [AZU91191.1]; AC614_02175 [AZU91196.1]; AC614_16580 [AZU93871.1]; AC614_00485 [AZU90879.1]
CBM50 (3): AC614_19380 [AZU94399.1]; AC614_19560 [AZU94434.1]; AC614_14510 [AZU93483.1]